# Protein biosynthesis > organelle machinery > translation initiation > initiation factor (IF-2)

Organism: Glycine max
Source: MapMan bin assignment (PLAZA 5.0)

Genes assigned to this bin (4):
- LOC100790572 (translation initiation factor IF-2)
- LOC100781314 (translation initiation factor IF-2)
- LOC100778924 (translation initiation factor IF-2, chloroplastic)
- LOC100818840 (translation initiation factor IF-2, chloroplastic)

Identifier: 17.7.3.3
Parent bin: Protein biosynthesis > organelle machinery > translation initiation
